A KEGG organism pathway
Organism: Blautia argi (Prokaryotes > Bacteria > Clostridia > Blautia)
Derived from the reference map by orthology, which does not show that the pathway is active here.

[Genes]
DQQ01_10860: NAD(+) diphosphatase [K03426; EC 3.6.1.22]
DQQ01_09450: NADP-dependent isocitrate dehydrogenase [K00031; EC 1.1.1.42]

This pathway is Peroxisome - Blautia argi.
KEGG pathway blau04146
Class: Cellular Processes > Transport and catabolism
